Organism: Phaseolus vulgaris
Source: CommonbeanCyc enzyme list, placed on PMN pathways by enzyme name (computationally predicted pathway/genome database)

Reaction steps:
1. oxaloacetate + L-glutamate <=> L-aspartate + 2-oxoglutarate (EC 2.6.1.1)
   enzyme: aspartate transaminase, encoded by Phvul.011G127800, Phvul.002G262100, Phvul.009G106800, Phvul.001G250600, Phvul.010G067200, Phvul.001G250500, Phvul.001G047001, Phvul.004G126400

Genes (8): Phvul.011G127800, Phvul.002G262100, Phvul.009G106800, Phvul.001G250600, Phvul.010G067200, Phvul.001G250500, Phvul.001G047001, Phvul.004G126400

The pathway described above is: L-aspartate biosynthesis

Identifier: ASPARTATESYN-PWY
Synonyms: L-aspartate biosynthesis and degradation
Pathway class: L-aspartate Biosynthesis
Part of: superpathway of L-threonine biosynthesis; superpathway of L-isoleucine biosynthesis I
Linked pathways: L-aspartate -> L-homoserine biosynthesis -> NAD de novo biosynthesis I (from aspartate) -> Amino Acid Biosynthesis -> phosphopantothenate biosynthesis I; oxaloacetate -> TCA cycle I (prokaryotic)
Evidence in the reference record: experimental

Summary (from the reference record of this pathway):
In addition to be a building block for protein synthesis, aspartate, along with glutamate, glutamine, and asparagine are used to transport nitrogen through out the plant, and they represent 70% total free amino acids in Arabidopsis. Nitrogen is first assimilated from the soil into glutamine and glutamate via glutamine synthetase and glutamate synthase, and later into aspartate and asparagine via aspartate aminotransferase and asparagine synthetase. There are six genes in Arabidopsis that encode aspartate aminotransferase, two for the cytosolic isoform (ASP2 and ASP4), two (ASP5 and AtAAT) for the chloroplast, one (ASP1) for mitochondrial, and one (ASP3) for peroxisomal. ASP2 encodes the major cytosolic isoform. It is responsible for synthesizing the bulk of aspartate in the light, which supplies the precursor for asparagine synthesis in the dark[PMID 12068109]. The chloroplast, mitochondrial and peroxisomal isoforms, along with malate dehydrogenase, are predicted to be involved in shuttling reducing powers (NADH) between subcellular compartments via the malate-aspartate shuttle[PMID 16623902].
